Galactose metabolism in Listeria welshimeri serovar 6b (strain ATCC 35897 / DSM 20650 / SLCC5334)
Subsystem of Path2Models BMID000000140329, a genome-scale metabolic model of Listeria welshimeri serovar 6b (strain ATCC 35897 / DSM 20650 / SLCC5334). It holds 14 reactions and 24 genes.
The model assigns no subsystems; reactions are grouped by the KEGG pathway of their KEGG reaction, so a group may be only a fragment of its pathway. Arrows are two-way because the pipeline did not curate directions.

1. alpha-D-Glucose 1-phosphate 1,6-phosphomutase (MNXR34277_i), EC 5.4.2.10, 5.4.2.2, 5.4.2.5, 5.4.2.6, 5.4.2.8
   alpha-D-glucose 6-phosphate(2-) <-> alpha-D-glucose 1-phosphate(2-)  (intracellular)
   Genes: lwe2423 or MetaCyc_GI5X_1941_MONOMER or MetaCyc_GI5X_2188_MONOMER
   KEGG R00959

2. UTP:alpha-D-glucose-1-phosphate uridylyltransferase (MNXR37123_i), EC 2.7.7.9
   H(+) + diphosphate(3-) + UDP-D-glucose(2-) <-> H(+) + UTP (3-) + alpha-D-glucose 1-phosphate(2-)  (intracellular)
   Genes: lwe1059 or MetaCyc_GI5X_1080_MONOMER
   KEGG R00289

3. UDP-glucose:alpha-D-galactose-1-phosphate uridylyltransferase (MNXR56013_i), EC 2.7.7.12
   alpha-D-galactose 1-phosphate(2-) + UDP-D-glucose(2-) <-> alpha-D-glucose 1-phosphate(2-) + UDP-alpha-D-galactose  (intracellular)
   KEGG R00955

4. UDP-glucose 4-epimerase (MNXR55998_i), EC 5.1.3.2
   UDP-D-glucose(2-) <-> UDP-alpha-D-galactose  (intracellular)
   Genes: lwe2425 or MetaCyc_GI5X_2501_MONOMER
   KEGG R00291

5. UTP:D-Tagatose 6-phosphate 1-phosphotransferase (MNXR59464_i), EC 2.7.1.11
   2 H(+) + D-tagatose 1,6-bisphosphate + UDP <-> UTP (3-) + D-tagatofuranose 6-phosphate(2-)  (intracellular)
   Genes: lwe1584
   KEGG R03238

6. ATP:D-tagatose-6-phosphate 1-phosphotransferase (MNXR4173_i), EC 2.7.1.11, 2.7.1.144, 2.7.1.145, 2.7.1.56
   H(+) + D-tagatose 1,6-bisphosphate + ADP <-> ATP + D-tagatofuranose 6-phosphate(2-)  (intracellular)
   Genes: lwe1584
   KEGG R03236

7. CTP:D-Tagatose 6-phosphate 1-phosphotransferase (MNXR59463_i), EC 2.7.1.11
   2 H(+) + D-tagatose 1,6-bisphosphate + CDP <-> CTP(3-) + D-tagatofuranose 6-phosphate(2-)  (intracellular)
   Genes: lwe1584
   KEGG R03237

8. ITP:D-Tagatose 6-phosphate 1-phosphotransferase (MNXR59465_i), EC 2.7.1.11
   2 H(+) + D-tagatose 1,6-bisphosphate + IDP <-> ITP(3-) + D-tagatofuranose 6-phosphate(2-)  (intracellular)
   Genes: lwe1584
   KEGG R03239

9. ATP:alpha-D-glucose 6-phosphotransferase (MNXR14890_i), EC 2.7.1.1, 2.7.1.2
   H(+) + alpha-D-glucose 6-phosphate(2-) + ADP <-> ATP + alpha-D-glucose  (intracellular)
   Genes: lwe1354
   KEGG R01786

10. alpha-D-Glucose 6-phosphate phosphohydrolase (MNXR14892_i), EC 3.1.3.9
   H2O + alpha-D-glucose 6-phosphate(2-) <-> phosphate + alpha-D-glucose  (intracellular)
   Genes: lwe1354
   KEGG R01788

11. Protein-N(pai)-phosphohistidine:sugar N(pai)-phosphotransferase (MNXR16200_i), EC 2.7.1.69
   2 H(+) + galactitol 1-phosphate + Protein histidine <-> galactitol + Protein N(pi)-phospho-L-histidine  (intracellular)
   Genes: lwe0346 or lwe0348 or lwe0349 or lwe2117 or lwe2118 or lwe2119 or lwe2614 or lwe2615 or lwe2616
   KEGG R05570

12. D-tagatose 1,6-bisphosphate D-glyceraldehyde-3-phosphate-lyase (glycerone-phosphate-forming) (MNXR5031_i), EC 4.1.2.40
   D-tagatose 1,6-bisphosphate <-> D-glyceraldehyde 3-phosphate + glycerone phosphate  (intracellular)
   Genes: lwe0500 or lwe0801 or MetaCyc_GI5X_516_MONOMER or MetaCyc_GI5X_818_MONOMER
   KEGG R01069

13. sucrose glucohydrolase (MNXR55928_i), EC 3.2.1.10, 3.2.1.20, 3.2.1.26, 3.2.1.48
   sucrose + H2O <-> beta-D-fructofuranose + D-glucopyranose  (intracellular)
   Genes: lwe0225
   KEGG R00801, R06087

14. N-acetyl-D-galactosamine 6-phosphate amidohydrolase (MNXR59797_i), EC 3.5.1.25
   H2O + N-acetyl-D-galactosamine 6-phosphate <-> acetate + D-galactosamine 6-phosphate  (intracellular)
   Genes: MetaCyc_GI5X_959_MONOMER
   KEGG R05168

Genes: lwe2423, MetaCyc_GI5X_1941_MONOMER, MetaCyc_GI5X_2188_MONOMER, lwe1354, lwe1059, MetaCyc_GI5X_1080_MONOMER, lwe0346, lwe0348, lwe0349, lwe2117, lwe2118, lwe2119, lwe2614, lwe2615, lwe2616, lwe1584, lwe0500, lwe0801, MetaCyc_GI5X_516_MONOMER, MetaCyc_GI5X_818_MONOMER, lwe2425, MetaCyc_GI5X_2501_MONOMER, lwe0225, MetaCyc_GI5X_959_MONOMER